Organism: Mitosporidium daphniae. Proteins placed by automatic annotation (unreviewed entries).

Member: triose-phosphate isomerase (EC 5.3.1.1). Genes: DI09_71p60 (A0A098VN00)
  D-glyceraldehyde 3-phosphate = dihydroxyacetone phosphate [RHEA:18585]
Member: phosphoenolpyruvate carboxykinase (ATP) (EC 4.1.1.49). Genes: DI09_62p110 (A0A098VNF4)
  oxaloacetate + ATP = phosphoenolpyruvate + ADP + CO2 [RHEA:18617]

Pathway: gluconeogenesis (carbohydrate biosynthesis) in Mitosporidium daphniae.
